Organism: Phyllostachys edulis
Source: MapMan bin assignment (PLAZA 5.0)

Genes assigned to this bin (2):
- PH02Gene26902
- PH02Gene12560

MapMan bin: RNA biosynthesis > RNA polymerase II-dependent transcription > transcription initiation > TFIIh basal transcription factor complex > core module > component TFB1
Identifier: 15.3.3.5.1.4
Parent bin: RNA biosynthesis > RNA polymerase II-dependent transcription > transcription initiation > TFIIh basal transcription factor complex > core module
